Organism: Triticum aestivum
Source: MapMan bin assignment (PLAZA 5.0)

Protein factor (3):
LOC123164527, LOC123188669, LOC123107424

Protein factor (3):
LOC100192176 LOC123154353 LOC123162090

Protein factor (3):
- LOC123071568 (DNA repair protein XRCC2 homolog)
- LOC123079905 (DNA repair protein XRCC2 homolog)
- TraesCS3A03G0901300

MapMan bin: DNA damage response > homologous recombination repair (HR) > single-strand annealing (SSA) pathway
Identifier: 14.3.8
Parent bin: DNA damage response > homologous recombination repair (HR)
Child terms with annotated genes: DNA damage response > homologous recombination repair (HR) > single-strand annealing (SSA) pathway > protein factor (RAD51B) (3); DNA damage response > homologous recombination repair (HR) > single-strand annealing (SSA) pathway > protein factor (RAD51D) (3); DNA damage response > homologous recombination repair (HR) > single-strand annealing (SSA) pathway > protein factor (XRCC2) (3)
